One subsystem of 16bestgem Fistulifera solaris, a genome-scale metabolic model of Fistulifera solaris: 3 reactions and 26 genes.

1. 1,4-beta-D-mannan mannanohydrolase
   a β-(1,4)-D-mannan + H2O -> 2 a β-(1,4)-mannan oligosaccharide  (cytosol)
   Genes: (FisN_21Lh065 and FisN_21Hh065) or (FisN_3Hh004 and FisN_11Hh151 and FisN_3Hu005 and FisN_24Lh239 and FisN_3Hh064 and FisN_24Hh239 and FisN_11Hu038 and FisN_11Lh151 and FisN_3Lh004 and FisN_3Lh045 and FisN_11Lu039 and FisN_31Lh027 and FisN_3Lh064 and FisN_31Hh027 and FisN_3Hh045)

2. phosphomannomutase
   α-D-mannose 1-phosphate <-> D-mannopyranose 6-phosphate  (cytosol)
   Genes: (FisN_25Lh182 and FisN_25Hh182) or (FisN_24Hh151 and FisN_24Lh151)

3. mannose-6-phosphate isomerase
   D-mannopyranose 6-phosphate <-> β-D-fructofuranose 6-phosphate  (cytosol)
   Genes: (FisN_4Hu563) or (FisN_9Hh336 and FisN_9Lh336) or (FisN_21Hh270 and FisN_21Lh270)

Genes: FisN_21Lh065, FisN_21Hh065, FisN_3Hh004, FisN_11Hh151, FisN_3Hu005, FisN_24Lh239, FisN_3Hh064, FisN_24Hh239, FisN_11Hu038, FisN_11Lh151, FisN_3Lh004, FisN_3Lh045, FisN_11Lu039, FisN_31Lh027, FisN_3Lh064, FisN_31Hh027, FisN_3Hh045, FisN_4Hu563, FisN_9Hh336, FisN_9Lh336, FisN_21Hh270, FisN_21Lh270, FisN_25Lh182, FisN_25Hh182, FisN_24Hh151, FisN_24Lh151

Subsystem: beta-(1,4)-mannan degradation